Protein export - Stenotrophomonas acidaminiphila
KEGG pathway sacz03060
Organism: Stenotrophomonas acidaminiphila (Prokaryotes > Bacteria > other Gammaproteobacteria > Stenotrophomonas)
Projected from a reference pathway through KEGG orthologs, so not all of it need apply to this organism.
Class: Genetic Information Processing > Folding, sorting and degradation

The protein export is the active transport of proteins from the cytoplasm to the exterior of the cell, or to the periplasmic compartment in Gram-negative bacteria. The sec dependent pathway is the general protein export system that transports newly synthesized proteins into or across the cell membrane. The translocation channel is formed from a conserved trimeric membrane protein complex, called the Sec61/SecY complex. The twin-arginine translocation (Tat) pathway is another protein transport system that transports folded proteins in bacteria, archaea, and chloroplasts. Many Tat systems comprise three functionally different membrane proteins, TatA, TatB, and TatC, but TatA and TatE seem to have overlapping functions, with TatA having by far the more important role.

## Genes
- secY (AOT14_08760): preprotein translocase subunit SecY [K03076]
- secE (AOT14_08420): preprotein translocase subunit SecE [K03073]
- secG (AOT14_15030): preprotein translocase subunit SecG [K03075]
- secD (AOT14_16960): preprotein translocase subunit SecD [K03072]
- secF (AOT14_16970): preprotein translocase subunit SecF [K03074]
- yajC (AOT14_16950): preprotein translocase subunit YajC [K03210]
- AOT14_37540: inner membrane protein translocase component YidC [K03217]
- secA (AOT14_29890): preprotein translocase subunit SecA [K03070; EC 7.4.2.8]
- secB (AOT14_04210): preprotein translocase subunit SecB [K03071]
- ffh (AOT14_12430): signal recognition particle [K03106; EC 3.6.5.4]
- AOT14_09680: Bacteria_small_SRP [K01983]
- AOT14_16650: cell division protein FtsY [K03110]
- tatA (AOT14_36760): Sec-independent protein translocase protein TatA [K03116]
- tatB (AOT14_36750): twin-arginine translocation protein TatB [K03117]
- tatC (AOT14_36740): Sec-independent protein translocase TatC [K03118]
- lepB (AOT14_12890): signal peptidase I [K03100; EC 3.4.21.89]
- AOT14_34870: peptidase [K03100; EC 3.4.21.89]
- lspA (AOT14_12170): lipoprotein signal peptidase [K03101; EC 3.4.23.36]
